Phytohormone action > gibberellin > transport
Arabidopsis thaliana, MapMan bin assignment (PLAZA 5.0)

Identifier: 11.6.4
Parent bin: Phytohormone action > gibberellin
Child terms with annotated genes: Phytohormone action > gibberellin > transport > multi-functional transporter (NPF3.1) (1)

Phytohormone action > gibberellin > transport > multi-functional transporter (NPF3.1) (1):
- AT1G68570 (Major facilitator superfamily protein)
